IMP biosynthesis via de novo pathway in Gordonia soli NBRC 108243

Class: Purine metabolism. Proteins placed by automatic annotation (unreviewed entries).

Sub-pathway: IMP from 5-formamido-1-(5-phospho-D-ribosyl)imidazole-4-carboxamide
Step 1 of 1: IMP cyclohydrolase (EC 3.5.4.10); phosphoribosylaminoimidazolecarboxamide formyltransferase (EC 2.1.2.3). Genes: purH (GS4_34_00710, M0QP19)
  IMP + H2O = 5-formamido-1-(5-phospho-D-ribosyl)imidazole-4-carboxamide [RHEA:18445]
  (6R)-10-formyltetrahydrofolate + 5-amino-1-(5-phospho-beta-D-ribosyl)imidazole-4-carboxamide = 5-formamido-1-(5-phospho-D-ribosyl)imidazole-4-carboxamide + (6S)-5,6,7,8-tetrahydrofolate [RHEA:22192]

Sub-pathway: N(1)-(5-phospho-D-ribosyl)glycinamide from 5-phospho-alpha-D-ribose 1-diphosphate
Step 1 of 2: amidophosphoribosyltransferase (EC 2.4.2.14). Genes: purF (GS4_15_00640, M0QJ02)
  5-phospho-beta-D-ribosylamine + L-glutamate + diphosphate = 5-phospho-alpha-D-ribose 1-diphosphate + L-glutamine + H2O [RHEA:14905]
Step 2 of 2: phosphoribosylamine--glycine ligase (EC 6.3.4.13). Genes: purD (GS4_36_00570, M0QQN6)
  5-phospho-beta-D-ribosylamine + glycine + ATP = N(1)-(5-phospho-beta-D-ribosyl)glycinamide + ADP + phosphate + H(+) [RHEA:17453]

Sub-pathway: N(2)-formyl-N(1)-(5-phospho-D-ribosyl)glycinamide from N(1)-(5-phospho-D-ribosyl)glycinamide (10-formyl THF route)
Step 1 of 1: phosphoribosylglycinamide formyltransferase 1 (EC 2.1.2.2). Genes: purN (GS4_34_00700, M0QPU1)
  N(1)-(5-phospho-beta-D-ribosyl)glycinamide + (6R)-10-formyltetrahydrofolate = N(2)-formyl-N(1)-(5-phospho-beta-D-ribosyl)glycinamide + (6S)-5,6,7,8-tetrahydrofolate + H(+) [RHEA:15053]

Sub-pathway: 5-amino-1-(5-phospho-D-ribosyl)imidazole from N(2)-formyl-N(1)-(5-phospho-D-ribosyl)glycinamide
Step 1 of 2: phosphoribosylformylglycinamidine synthase (EC 6.3.5.3). Genes: purL (GS4_15_00780, M0QIR1), purS (GS4_36_00470, M0QQM7)
  N(2)-formyl-N(1)-(5-phospho-beta-D-ribosyl)glycinamide + L-glutamine + ATP + H2O = 2-formamido-N(1)-(5-O-phospho-beta-D-ribosyl)acetamidine + L-glutamate + ADP + phosphate + H(+) [RHEA:17129]
Step 1 of 2: phosphoribosylformylglycinamidine synthase (EC 6.3.5.3); glutaminase (EC 3.5.1.2). Genes: purQ (GS4_36_00460, M0QPG2)
  N(2)-formyl-N(1)-(5-phospho-beta-D-ribosyl)glycinamide + L-glutamine + ATP + H2O = 2-formamido-N(1)-(5-O-phospho-beta-D-ribosyl)acetamidine + L-glutamate + ADP + phosphate + H(+) [RHEA:17129]
  L-glutamine + H2O = L-glutamate + NH4(+) [RHEA:15889]
Step 2 of 2: phosphoribosylformylglycinamidine cyclo-ligase (EC 6.3.3.1). Genes: purM (GS4_15_00630, M0QIP8)
  2-formamido-N(1)-(5-O-phospho-beta-D-ribosyl)acetamidine + ATP = 5-amino-1-(5-phospho-beta-D-ribosyl)imidazole + ADP + phosphate + H(+) [RHEA:23032]

Sub-pathway: 5-amino-1-(5-phospho-D-ribosyl)imidazole-4-carboxylate from 5-amino-1-(5-phospho-D-ribosyl)imidazole (N5-CAIR route)
Step 1 of 2: 5-(carboxyamino)imidazole ribonucleotide synthase (EC 6.3.4.18). Genes: purK (GS4_28_00060, M0QMF7)
  5-amino-1-(5-phospho-beta-D-ribosyl)imidazole + hydrogencarbonate + ATP = 5-carboxyamino-1-(5-phospho-D-ribosyl)imidazole + ADP + phosphate + 2 H(+) [RHEA:19317]
Step 2 of 2: 5-(carboxyamino)imidazole ribonucleotide mutase (EC 5.4.99.18). Genes: purE (GS4_28_00050, M0QQN9)
  5-carboxyamino-1-(5-phospho-D-ribosyl)imidazole + H(+) = 5-amino-1-(5-phospho-D-ribosyl)imidazole-4-carboxylate [RHEA:13193]

Sub-pathway: 5-amino-1-(5-phospho-D-ribosyl)imidazole-4-carboxamide from 5-amino-1-(5-phospho-D-ribosyl)imidazole-4-carboxylate
Step 1 of 2: phosphoribosylaminoimidazolesuccinocarboxamide synthase (EC 6.3.2.6). Genes: purC (GS4_36_00520, M0QQN2)
  5-amino-1-(5-phospho-D-ribosyl)imidazole-4-carboxylate + L-aspartate + ATP = (2S)-2-[5-amino-1-(5-phospho-beta-D-ribosyl)imidazole-4-carboxamido]succinate + ADP + phosphate + 2 H(+) [RHEA:22628]
Step 2 of 2: adenylosuccinate lyase (EC 4.3.2.2). Genes: purB (GS4_36_00540, M0QPR1)
  (2S)-2-[5-amino-1-(5-phospho-beta-D-ribosyl)imidazole-4-carboxamido]succinate = 5-amino-1-(5-phospho-beta-D-ribosyl)imidazole-4-carboxamide + fumarate [RHEA:23920]
  N(6)-(1,2-dicarboxyethyl)-AMP = fumarate + AMP [RHEA:16853]

Sub-pathway: formate from 10-formyl-5,6,7,8-tetrahydrofolate
Step 1 of 1: formyltetrahydrofolate deformylase (EC 3.5.1.10). Genes: purU (GS4_32_01060, M0QRK1)
  (6R)-10-formyltetrahydrofolate + H2O = (6S)-5,6,7,8-tetrahydrofolate + formate + H(+) [RHEA:19833]
